AGORA2 Bacillus vallismortis DV1 F 3: Oxidative phosphorylation
Organism: Bacillus vallismortis DV1 F 3
3 reactions and 5 genes.

- 4 H+ [cytosol] + 0.5 O2 [cytosol] + Ubiquinol-8 [cytosol] => H2O [cytosol] + 4 H+ [extracellular space] + Ubiquinone-8 [cytosol]. Cytochrome Cbb3 oxidase (Ubiquinol) (EC 1.10.3.10), encoded by 1051502.3.793_8.peg or 1051502.3.794_7.peg or 1051502.3.795_6.peg or 1051502.3.796_5.peg.
- H2O + Diphosphate => H+ + 2 phosphate in the cytosol. Inorganic Diphosphatase (EC 3.6.1.1), encoded by g.23549.CDS.1527.
- H2O + triphosphate(5-) => H+ + phosphate + Diphosphate in the cytosol. Inorganic Triphosphatase (EC 3.6.1.25), no gene assigned.

Genes: 1051502.3.793_8.peg, 1051502.3.794_7.peg, 1051502.3.795_6.peg, 1051502.3.796_5.peg, g.23549.CDS.1527